Glutamine biosynthesis in Christiangramia forsetii KT0803

Genome GCF_000060345.1 (Bacteroidota); 5 of 6 orthologous groups present.

- GdhA, Glutamate dehydrogenase (COG0334; EC 1.4.1.2;EC 1.4.1.4): GFO_RS03455 (WP_011708640.1, 426 aa), GFO_RS11910 (WP_011710387.1, 365 aa), GFO_RS13695 (WP_011710756.1, 408 aa), GFO_RS15005 (WP_011711031.1, 447 aa)
- GltB1, Glutamate synthase domain 1 (COG0067; EC 1.4.1.13): GFO_RS13720 (WP_011710761.1, 1507 aa)
- GltB2, Glutamate synthase domain 2 (COG0069; EC 1.4.1.13): GFO_RS05825 (WP_011709138.1, 497 aa), GFO_RS10960 (WP_011710194.1, 531 aa), GFO_RS13720 (WP_011710761.1, 1507 aa)
- GltB3, Glutamate synthase domain 3 (COG0070; EC 1.4.1.13): GFO_RS13720 (WP_011710761.1, 1507 aa)
- GltD, NADPH-dependent glutamate synthase small chain (COG0493; EC 1.4.1.13): GFO_RS13725 (WP_011710762.1, 486 aa)
Not found in this genome: GlnA (COG0174)
